Peptidyl-diphthamide biosynthesis in Fusarium circinatum

Class: Protein modification. Proteins placed by automatic annotation (unreviewed entries).

Member: 2-(3-amino-3-carboxypropyl)histidine synthase (EC 2.5.1.108). Genes: FCIRC_5103 (A0A8H5U6P7)
  L-histidyl-[translation elongation factor 2] + S-adenosyl-L-methionine = 2-[(3S)-amino-3-carboxypropyl]-L-histidyl-[translation elongation factor 2] + S-methyl-5'-thioadenosine + H(+) [RHEA:36783]
Member: diphthine methyl ester synthase (EC 2.1.1.314). Genes: FCIRC_5605 (A0A8H5U7V4)
  2-[(3S)-amino-3-carboxypropyl]-L-histidyl-[translation elongation factor 2] + 4 S-adenosyl-L-methionine = diphthine methyl ester-[translation elongation factor 2] + 4 S-adenosyl-L-homocysteine + 3 H(+) [RHEA:42652]
Member. Genes: FCIRC_6325 (A0A8H5X0S1)
  [3Fe-4S](1+)-[protein] + Fe(2+)-[Dph3] = [3Fe-4S](0)-[protein] + Fe(3+)-[Dph3] [RHEA:71235]
  2 [3Fe-4S](0)-[protein] + 2 Fe(2+)-[Dph3] + NADH = 2 [4Fe-4S](1+)-[protein] + 2 [Dph3] + NAD(+) + H(+) [RHEA:71239]
Other members. Genes: FCIRC_3734 (A0A8H5U6I2), FCIRC_734 (A0A8H5UNX9)
